One subsystem of EMBL GEMs Clostridium merdae Marseille P2953, a genome-scale metabolic model of Clostridium merdae Marseille P2953: 54 reactions and 2 genes.
The model file names no subsystems; reactions are grouped by the subsystem or pathway that their identifiers have in BiGG, VMH, KEGG or MetaCyc, so a group may be only a fragment of its pathway.

- L-alanine-D-glutamate-meso-2,6-diaminoheptanedioate [extracellular space] <-> L-alanine-D-glutamate-meso-2,6-diaminoheptanedioate [periplasm]. LalaDgluMdap (tripeptide) transport via diffusion (extracellular to periplasm), no gene assigned.
- Acetate [extracellular space] <-> Acetate [periplasm]. Acetate transport via diffusion (extracellular to periplasm), encoded by WP_085833735.1.
- L-Alanine [extracellular space] <-> L-Alanine [periplasm]. L-alanine transport via diffusion (extracellular to periplasm), no gene assigned.
- N-Acetyl-D-glucosamine(anhydrous)N-Acetylmuramic acid [extracellular space] <-> N-Acetyl-D-glucosamine(anhydrous)N-Acetylmuramic acid [periplasm]. GlcNAc-anhMurNAc transport via diffusion (extracellular to periplasm), no gene assigned.
- Arsenite [extracellular space] <-> Arsenite [periplasm]. Arsenite transport via diffusion (extracellular to periplasm), no gene assigned.
- Butyrate (n-C4:0) [extracellular space] <-> Butyrate (n-C4:0) [periplasm]. Butyrate transport via diffusion (extracellular to periplasm), encoded by WP_085833735.1.
- Calcium [extracellular space] <-> Calcium [periplasm]. Calcium (Ca+2) transport via diffusion (extracellular to periplasm) (EC 3.6.3.8), encoded by WP_085833735.1.
- Cadmium [extracellular space] <-> Cadmium [periplasm]. Cadmium (Cd+2) transport via diffusion (extracellular to periplasm), encoded by WP_085833735.1.
- Cys-Gly [extracellular space] <-> Cys-Gly [periplasm]. L-Cysteinylglycine transport via diffusion (extracellular to periplasm), no gene assigned.
- Citrate [extracellular space] <-> Citrate [periplasm]. Citrate transport via diffusion (extracellular to periplasm), no gene assigned.
- Chloride [extracellular space] <-> Chloride [periplasm]. Chloride (Cl-1) transport via diffusion (extracellular to periplasm), encoded by WP_085833735.1.
- CO2 [extracellular space] <-> CO2 [periplasm]. CO2 transport via diffusion (extracellular to periplasm), encoded by WP_085833735.1.
- Co2+ [extracellular space] <-> Co2+ [periplasm]. Cobalt (Co+2) transport via diffusion (extracellular to periplasm), encoded by WP_085833735.1.
- Cu2+ [extracellular space] <-> Cu2+ [periplasm]. Copper (Cu+2) transport via diffusion (extracellular to periplasm), encoded by WP_085833735.1.
- L-Cysteine [extracellular space] <-> L-Cysteine [periplasm]. L-cysteine transport via diffusion (extracellular to periplasm), no gene assigned.
- D Arabinose [extracellular space] <-> D Arabinose [periplasm]. D-arabinose transport via diffusion (extracellular to periplasm), encoded by WP_085834253.1.
- Ethanol [extracellular space] <-> Ethanol [periplasm]. Ethanol transport via diffusion (extracellular to periplasm), encoded by WP_085833735.1.
- Formaldehyde [extracellular space] <-> Formaldehyde [periplasm]. Formaldehyde transport via diffusion (extracellular to periplasm), no gene assigned.
- Fe2+ [extracellular space] <-> Fe2+ [periplasm]. Iron (II) transport via diffusion (extracellular to periplasm), encoded by WP_085833735.1.
- Formate [extracellular space] <-> Formate [periplasm]. Formate transport via diffusion (extracellular to periplasm), encoded by WP_085833735.1.
- Glycerophosphoglycerol [extracellular space] <-> Glycerophosphoglycerol [periplasm]. Glycerophoglycerol transport via diffusion (extracellular to periplasm), no gene assigned.
- D-Galacturonate [extracellular space] <-> D-Galacturonate [periplasm]. D-galacturonate transport via diffusion (extracellular to periplasm), encoded by WP_085833735.1.
- D-Glucuronate [extracellular space] <-> D-Glucuronate [periplasm]. D-glucuronat transport via diffusion (extracellular to periplasm), encoded by WP_085833735.1.
- Glycerol [extracellular space] <-> Glycerol [periplasm]. Glycerol transport via diffusion (extracellular to periplasm), encoded by WP_085833735.1.
- Glycine [extracellular space] <-> Glycine [periplasm]. Glycine transport via diffusion (extracellular to periplasm), no gene assigned.
- H2O [extracellular space] <-> H2O [periplasm]. H2O transport via diffusion (extracellular to periplasm), encoded by WP_085833735.1 (can also be spontaneous).
- H2 [extracellular space] <-> H2 [periplasm]. Hydrogen transport via diffusion (extracellular to periplasm), encoded by WP_085833735.1.
- H+ [extracellular space] <-> H+ [periplasm]. Proton transport via diffusion (extracellular to periplasm), encoded by WP_085833735.1.
- Hexanoate (n-C6:0) [extracellular space] <-> Hexanoate (n-C6:0) [periplasm]. Hexanoate transport via diffusion (extracellular to periplasm), no gene assigned.
- Hypoxanthine [extracellular space] <-> Hypoxanthine [periplasm]. Hypoxanthine transport via diffusion (extracellular to periplasm), encoded by WP_085833735.1.
- Isocitrate [extracellular space] <-> Isocitrate [periplasm]. Citrate transport via diffusion extracellular to periplasm, no gene assigned.
- L-Isoleucine [extracellular space] <-> L-Isoleucine [periplasm]. L-isoleucine transport via diffusion (extracellular to periplasm), encoded by WP_085833735.1.
- Potassium [extracellular space] <-> Potassium [periplasm]. Potassium transport via diffusion (extracellular to periplasm), encoded by WP_085833735.1.
- L-Leucine [extracellular space] <-> L-Leucine [periplasm]. L-leucine transport via diffusion (extracellular to periplasm), encoded by WP_085833735.1.
- L-Lysine [extracellular space] <-> L-Lysine [periplasm]. L-lysine transport via diffusion (extracellular to periplasm), encoded by WP_085833735.1.
- Methanol [extracellular space] <-> Methanol [periplasm]. Methanol transport via diffusion (extracellular to periplasm), encoded by WP_085833735.1.
- Magnesium [extracellular space] <-> Magnesium [periplasm]. Magnesium (Mg+2) transport via diffusion (extracellular to periplasm), encoded by WP_085833735.1.
- Mn2+ [extracellular space] <-> Mn2+ [periplasm]. Manganese (Mn+2) transport via diffusion (extracellular to periplasm), encoded by WP_085833735.1.
- Nitrous oxide [extracellular space] <-> Nitrous oxide [periplasm]. Nitrious oxide transport via diffusion (extracellular to periplasm), no gene assigned.
- Sodium [extracellular space] <-> Sodium [periplasm]. Sodium transport via diffusion (extracellular to periplasm), encoded by WP_085833735.1.
- Ammonium [extracellular space] <-> Ammonium [periplasm]. Ammonia transport via diffusion (extracellular to periplasm), encoded by WP_085833735.1 (can also be spontaneous).
- Nickel [extracellular space] <-> Nickel [periplasm]. Nickel transport via diffusion (extracellular to periplasm), encoded by WP_085833735.1.
- Nitrite [extracellular space] <-> Nitrite [periplasm]. Nitrite transport via diffusion (extracellular to periplasm), encoded by WP_085833735.1.
- Nitrate [extracellular space] <-> Nitrate [periplasm]. Nitrate transport via diffusion (extracellular to periplasm), encoded by WP_085833735.1.
- Phosphate [extracellular space] <-> Phosphate [periplasm]. Phosphate transport via diffusion (extracellular to periplasm), encoded by WP_085833735.1.
- Propionate (n-C3:0) [extracellular space] <-> Propionate (n-C3:0) [periplasm]. Propionate transport via diffusion, encoded by WP_085833735.1.
- Putrescine [extracellular space] <-> Putrescine [periplasm]. Putrescine transport via diffusion (extracellular to periplasm), no gene assigned.
- Pyruvate [extracellular space] <-> Pyruvate [periplasm]. Pyruvate transport via diffusion (extracellular to periplasm), encoded by WP_085833735.1.
- D-Ribose [extracellular space] <-> D-Ribose [periplasm]. Ribose transport via diffusion (extracellular to periplasm), no gene assigned.
- Sulfate [extracellular space] <-> Sulfate [periplasm]. Sulfate transport via diffusion (extracellular to periplasm), encoded by WP_085833735.1.
- Uracil [extracellular space] <-> Uracil [periplasm]. Uracil transport via diffusion (extracellular to periplasm), no gene assigned.
- L-Valine [extracellular space] <-> L-Valine [periplasm]. L-valine transport via diffusion (extracellular to periplasm), encoded by WP_085833735.1.
- L-Xylulose [extracellular space] <-> L-Xylulose [periplasm]. L-xylulose transport via diffusion (extracellular to periplasm), no gene assigned.
- Zinc [extracellular space] <-> Zinc [periplasm]. Zinc (Zn+2) transport via diffusion (extracellular to periplasm), encoded by WP_085833735.1.

Subsystem: Transport, Outer Membrane Porin